Dimethylallyl diphosphate biosynthesis in Chitinophaga rupis

Class: Isoprenoid biosynthesis. Proteins placed by automatic annotation (unreviewed entries).

Other members. Genes: SAMN04488505_102396 (A0A1H7QMB1)
